A KEGG organism pathway
Organism: Mycobacterium heckeshornense (Prokaryotes > Bacteria > Actinomycetota > Mycobacterium)
Derived from the reference map by orthology, which does not show that the pathway is active here.

[Interactions and regulation (reference wiring, genes placed by orthology)]
- Key: -> activation, -| inhibition, => induced expression, =| repressed expression, --- binding, -+- dissociation, ..> indirect effect, -/- lost interaction, ... state change.
- Sulfate/Thiosulfate is linked to the complex of cysA + cysW + cysT (relation type not given)
- Orthophosphate is linked to the complex of pstB + pstA/pstA1 + pstC/pstC2 + pstS group (pstS, pstS2_1, pstS2_2, pstS2_3) (relation type not given)
- Lipopolysaccharide is linked to the complex of JMUB5695_00230 [wzt] + rfbD (relation type not given)
- Alkanesulfonate is linked to the complex of tauB + cmpB + JMUB5695_02895 [ssuA] (relation type not given)
- Molybdate is linked to the complex of modC + modB + modA (relation type not given)
- Maltose/Maltodextrin is linked to sugC/JMUB5695_02312 [msmX] (relation type not given)
- Betaine/Choline/L-Proline is linked to the complex of proV + proW/JMUB5695_00265 [opuBD] + proX_1 (relation type not given)
- Galactose oligosaccharide/Cyclomaltodextrin/Maltodextrin is linked to sugC/JMUB5695_02312 [msmX] (relation type not given)
- L-Valine/L-Leucine/L-Isoleucine is linked to JMUB5695_03533 [livK] (relation type not given)
- Melibiose/Raffinose/Isomaltotriose is linked to sugC/JMUB5695_02312 [msmX] (relation type not given)
- Mannitol/D-Sorbitol is linked to sugC/JMUB5695_02312 [msmX] (relation type not given)
- Sucrose/Maltose/alpha,alpha-Trehalose is linked to sugC/JMUB5695_02312 [msmX] (relation type not given)
- Oligopeptide is linked to the complex of dppD + dppC + dppB + dppA (relation type not given)
- alpha,alpha-Trehalose/Maltose is linked to the complex of sugB + JMUB5695_01610 [thuF] + JMUB5695_01609 [thuE] (relation type not given)
- Glutathione is linked to the complex of JMUB5695_01652 [gsiA] + oppC + JMUB5695_01654 [gsiC] + JMUB5695_01651 [gsiB] (relation type not given)
- Cellobiose is linked to sugC/JMUB5695_02312 [msmX] (relation type not given)
- alpha-1,5-L-Arabinobiose/alpha-1,5-L-Arabinotriose/alpha-1,5-L-Arabinotetraose is linked to sugC/JMUB5695_02312 [msmX] (relation type not given)
- Chitobiose is linked to sugC/JMUB5695_02312 [msmX] (relation type not given)
- Phospholipid is linked to the complex of mkl_2 + yrbE1A_1 group (yrbE1A_1, yrbE1B_1, yrbE1B_2, yrbE1A_2, yrbE4B, JMUB5695_00553 [mlaE], JMUB5695_00720 [mlaE], JMUB5695_00721 [mlaE], JMUB5695_01028 [mlaE], JMUB5695_01029 [mlaE], JMUB5695_03983 [mlaE], JMUB5695_03984 [mlaE]) + mce2A group (mce2A, mce2B, mce2C, mce2D, lprK_1, mce2F_2, mce1F, lprK_2, mce1D_2, mce1C, mce1B_2, mce1A, mce4A_1, mce4B, mce4C_1, mce1B_1, smc_1, mce1D_1, mce4A_2, mce4C_2, mce2F_1, JMUB5695_00559 [mlaD], JMUB5695_00560 [mlaD], JMUB5695_00561 [mlaD], JMUB5695_00722 [mlaD], JMUB5695_00726 [mlaD], JMUB5695_00727 [mlaD], JMUB5695_01031 [mlaD], JMUB5695_01032 [mlaD], JMUB5695_01033 [mlaD], JMUB5695_01034 [mlaD], JMUB5695_01035 [mlaD], JMUB5695_03985 [mlaD], JMUB5695_03986 [mlaD], JMUB5695_03988 [mlaD], JMUB5695_03989 [mlaD]) (relation type not given)
- D-Glucose/D-Mannose is linked to sugC/JMUB5695_02312 [msmX] (relation type not given)
- Biotin is linked to JMUB5695_02033 [ecfT] (relation type not given)

[Genes]
- subI (JMUB5695_01965): sulfate ABC transporter substrate-binding protein [K23163]
- cysT (JMUB5695_01966): sulfate ABC transporter permease subunit CysT [K02046]
- cysW (JMUB5695_01967): sulfate ABC transporter permease CysW [K02047]
- cysA (JMUB5695_01968): sulfate/thiosulfate import ATP-binding protein CysA [K02045; EC 7.3.2.3]
- JMUB5695_02895: hypothetical protein [K15553]
- cmpB (JMUB5695_02894): bicarbonate transport system permease protein CmpB [K15554]
- tauB (JMUB5695_02893): taurine import ATP-binding protein TauB [K15555; EC 7.6.2.14]
- modA (JMUB5695_02508): molybdate-binding protein [K02020]
- modB (JMUB5695_02507): molybdenum transport system permease protein ModB [K02018]
- modC (JMUB5695_02506): molybdenum import ATP-binding protein ModC [K02017; EC 7.3.2.5]
- proX_1 (JMUB5695_00262): glycine/betaine ABC transporter substrate-binding protein [K05845]
- proW (JMUB5695_00264): ABC transporter permease [K05846]
- JMUB5695_00265: ABC transporter permease [K05846]
- proV (JMUB5695_00263): proline/glycine betaine ABC transporter ATP-binding protein [K05847; EC 7.6.2.9]
- sugC (JMUB5695_01612): trehalose import ATP-binding protein SugC [K10112; EC 7.5.2.-]
- JMUB5695_02312: sugar ABC transporter ATP-binding protein [K10112; EC 7.5.2.-]
- JMUB5695_01609: ABC transporter substrate-binding protein [K10236]
- JMUB5695_01610: ABC transporter permease [K10237]
- sugB (JMUB5695_01611): trehalose ABC transporter permease [K10238]
- mce2A (JMUB5695_04163): Mce family protein Mce2A [K02067]
- mce2B (JMUB5695_04164): mammalian cell entry protein [K02067]
- mce2C (JMUB5695_04165): Mce family protein Mce2C [K02067]
- mce2D (JMUB5695_04166): Mce family protein Mce2D [K02067]
- lprK_1 (JMUB5695_04167): mammalian cell entry protein [K02067]
- mce2F_2 (JMUB5695_04168): Mce family protein Mce2F [K02067]
- mce1F (JMUB5695_04555): mammalian cell entry protein [K02067]
- lprK_2 (JMUB5695_04556): mammalian cell entry protein [K02067]
- mce1D_2 (JMUB5695_04557): Mce family protein Mce1D [K02067]
- mce1C (JMUB5695_04558): Mce family protein Mce1C [K02067]
- mce1B_2 (JMUB5695_04559): Mce family protein Mce1B [K02067]
- mce1A (JMUB5695_04560): MCE-family protein MCE1A [K02067]
- mce4A_1 (JMUB5695_00555): Mce family protein Mce4A [K02067]
- mce4B (JMUB5695_00556): Mce family protein Mce4B [K02067]
- mce4C_1 (JMUB5695_00557): Mce family protein Mce4C [K02067]
- JMUB5695_00559: hypothetical protein [K02067]
- JMUB5695_00560: virulence factor Mce [K02067]
- JMUB5695_00561: hypothetical protein [K02067]
- JMUB5695_00722: virulence factor [K02067]
- mce1B_1 (JMUB5695_00723): Mce family protein Mce1B [K02067]
- smc_1 (JMUB5695_00724): chromosome partition protein Smc [K02067]
- mce1D_1 (JMUB5695_00725): Mce family protein Mce1D [K02067]
- JMUB5695_00726: virulence factor Mce [K02067]
- JMUB5695_00727: mammalian cell entry protein [K02067]
- mce4A_2 (JMUB5695_01030): Mce family protein Mce4A [K02067]
- JMUB5695_01031: mammalian cell entry protein [K02067]
- JMUB5695_01032: mammalian cell entry protein [K02067]
- JMUB5695_01033: mammalian cell entry protein [K02067]
- JMUB5695_01034: virulence factor Mce [K02067]
- JMUB5695_01035: virulence factor Mce [K02067]
- JMUB5695_03985: hypothetical protein [K02067]
- JMUB5695_03986: putative Mce family protein [K02067]
- mce4C_2 (JMUB5695_03987): Mce family protein Mce4C [K02067]
- JMUB5695_03988: hypothetical protein [K02067]
- JMUB5695_03989: putative Mce family protein [K02067]
- mce2F_1 (JMUB5695_03990): Mce family protein Mce2F [K02067]
- yrbE1A_1 (JMUB5695_04161): membrane protein [K02066]
- yrbE1B_1 (JMUB5695_04162): membrane protein [K02066]
- yrbE1B_2 (JMUB5695_04561): membrane protein [K02066]
- yrbE1A_2 (JMUB5695_04562): membrane protein [K02066]
- JMUB5695_00553: ABC transporter permease [K02066]
- yrbE4B (JMUB5695_00554): ABC transporter permease [K02066]
- JMUB5695_00720: ABC transporter permease [K02066]
- JMUB5695_00721: ABC transporter permease [K02066]
- JMUB5695_01028: ABC transporter permease [K02066]
- JMUB5695_01029: ABC transporter permease [K02066]
- JMUB5695_03983: putative YrbE family protein [K02066]
- JMUB5695_03984: putative YrbE family protein [K02066]
- mkl_2 (JMUB5695_03930): putative ribonucleotide transport ATP-binding protein mkl [K02065]
- pstS (JMUB5695_00655): phosphate-binding protein PstS [K02040]
- pstS2_1 (JMUB5695_00964): phosphate-binding protein PstS [K02040]
- pstS2_2 (JMUB5695_00968): phosphate-binding protein PstS 3 [K02040]
- pstS2_3 (JMUB5695_03713): phosphate-binding protein PstS 3 [K02040]
- pstC (JMUB5695_00656): phosphate transport system permease protein [K02037]
- pstC2 (JMUB5695_00967): phosphate transport system permease protein PstC 2 [K02037]
- pstA (JMUB5695_00657): phosphate transport system permease protein PstA [K02038]
- pstA1 (JMUB5695_00966): phosphate transport system permease protein PstA 1 [K02038]
- pstB (JMUB5695_00658): phosphate import ATP-binding protein PstB [K02036; EC 7.3.2.1]
- JMUB5695_03533: hypothetical protein [K01999]
- dppA (JMUB5695_00367): peptide ABC transporter substrate-binding protein [K15580]
- dppB (JMUB5695_00368): peptide ABC transporter [K15581]
- dppC (JMUB5695_00369): peptide ABC transporter permease [K15582]
- dppD (JMUB5695_00370): peptide ABC transporter ATP-binding protein [K10823, K15583]
- JMUB5695_01651: putative protein [K13889]
- JMUB5695_01654: peptide ABC transporter permease [K13890]
- oppC (JMUB5695_01653): ABC transporter permease [K13891]
- JMUB5695_01652: putative ABC transporter ATP-binding protein [K13892]
- JMUB5695_02033: putative protein [K16785]
- rfbD (JMUB5695_00228): sugar ABC transporter permease [K09690]
- JMUB5695_00230: ABC transporter ATP-binding protein [K09691; EC 7.5.2.14]
- ftsX (JMUB5695_03470): cell division protein FtsX [K09811]
- ftsE (JMUB5695_03471): cell division ATP-binding protein FtsE [K09812]
- JMUB5695_01645: putative ABC transporter ATP-binding protein [K18887]
- cydC (JMUB5695_02688): thiol reductant ABC exporter subunit CydC [K16012]
- cydD (JMUB5695_02687): thiol reductant ABC exporter subunit CydD [K16013]
- bacA (JMUB5695_02537): vitamin B12 transport ATP-binding protein BacA [K02471]

The pathway described above: ABC transporters - Mycobacterium heckeshornense
KEGG pathway mhek02010
Class: Environmental Information Processing > Membrane transport
